Guanine degradation in Rugamonas rubra

Class: Purine metabolism. Proteins placed by automatic annotation (unreviewed entries).

Sub-pathway: xanthine from guanine
Step 1 of 1: guanine deaminase (EC 3.5.4.3). Genes: SAMN02982985_02782 (A0A1I4N5J7), SAMN02982985_03404 (A0A1I4PGQ7)
  guanine + H2O + H(+) = xanthine + NH4(+) [RHEA:14665]
